One subsystem of Gut microbiome atlas model msp_0957, a genome-scale metabolic model of unclassified Ruminococcaceae (metagenomic species pangenome msp_0957): 17 reactions.
The model file names no subsystems; reactions are grouped by the subsystem or pathway that their identifiers have in BiGG, VMH, KEGG or MetaCyc, so a group may be only a fragment of its pathway.

reaction | equation | compartment | EC | gene rule | PMID
ATP:D-ribose 5-phosphotransferase | ATP + D-Ribose -> ADP + ribose-5-phosphate | cytosol | 2.7.1.15 | - | -
ATP:D-ribose-5-phosphate pyrophosphotransferase | ATP + ribose-5-phosphate -> AMP + PRPP | cytosol | 2.7.6.1 | - | -
D-Ribose-5-phosphate ketol-isomerase | ribose-5-phosphate <-> D-Ribulose5-phosphate | cytosol | 5.3.1.6 | - | -
D-Ribulose-5-phosphate 3-epimerase | D-Ribulose5-phosphate <-> D-Xylulose5-phosphate | cytosol | 5.1.3.1 | - | -
D-Ribose 1,5-phosphomutase | Ribose 1-phosphate <-> ribose-5-phosphate | cytosol | 5.4.2.2, 5.4.2.7 | - | -
beta-D-Glucose:NAD+ 1-oxoreductase | NAD + beta-D-Glucose <-> NADH + H+ + Gluconolactone | cytosol | 1.1.1.47 | - | -
D-Glucono-1,5-lactone lactonohydrolase | H2O + Gluconolactone -> H+ + GLCN | cytosol | 3.1.1.17 | - | -
D-gluconate hydro-lyase | GLCN -> H2O + 2-keto-3-deoxygluconate | cytosol | 4.2.1.39 | - | -
ATP:2-dehydro-3-deoxy-D-gluconate 6-phosphotransferase | ATP + 2-keto-3-deoxygluconate -> ADP + 2-Keto-3-deoxy-6-phosphogluconate | cytosol | 2.7.1.45 | - | -
2-dehydro-3-deoxy-D-gluconate-6-phosphate | 2-Keto-3-deoxy-6-phosphogluconate <-> Pyruvate + Glyceraldehyde3-phosphate | cytosol | 4.1.2.14 | - | -
2-Deoxy-D-ribose-5-phosphate acetaldehyde-lyase | deoxyribose-5-phosphate <-> Acetaldehyde + Glyceraldehyde3-phosphate | cytosol | 4.1.2.4 | - | -
Sedoheptulose-7-phosphate:D-glyceraldehyde-3-phosphate | Glyceraldehyde3-phosphate + Sedoheptulose7-phosphate -> ribose-5-phosphate + D-Xylulose5-phosphate | cytosol | 2.2.1.1 | - | -
Sedoheptulose-7-phosphate:D-glyceraldehyde-3-phosphate | Glyceraldehyde3-phosphate + Sedoheptulose7-phosphate <-> D-fructose-6-phosphate + D-Erythrose4-phosphate | cytosol | 2.2.1.2 | - | -
ATP:D-Gluconate 6-phosphotransferase | ATP + GLCN -> ADP + 6-Phospho-D-gluconate | cytosol | 2.7.1.12 | - | -
beta-D-Glucose:NADP+ 1-oxoreductase | NADP + beta-D-Glucose <-> NADPH + H+ + Gluconolactone | cytosol | 1.1.1.47 | - | -
2-Deoxy-D-ribose 1-phosphate 1,5-phosphomutase | deoxyribose-1-phosphate <-> deoxyribose-5-phosphate | cytosol | 5.4.2.7 | - | -
Deoxyribokinase | ADP + deoxyribose-5-phosphate <-> ATP + Thyminose | cytosol | 2.7.1.15 | - | -

Subsystem: Pentose phosphate pathway